One subsystem of AGORA2 Escherichia coli ERR1203920, a genome-scale metabolic model of Escherichia coli ERR1203920, version 2.01: 35 reactions and 21 genes.

1. Ethanolamine ammonia-lyase, EC 4.3.1.7
   Ethanolamine -> Acetaldehyde + Ammonium  (cytosol)
   Genes: ERR1203920.contigs.RAST.CDS.2477 or ERR1203920.contigs.RAST.CDS.2478

2. glucosamine-1-phosphate N-acetyltransferase, EC 2.3.1.157
   Acetyl-CoA + D-Glucosamine 1-phosphate -> N-Acetyl-D-glucosamine 1-phosphate + Coenzyme A + proton  (cytosol)
   Genes: ERR1203920.contigs.RAST.CDS.1983 and ERR1203920.contigs.RAST.CDS.1983

3. glutamine synthetase (uaaAgld), EC 6.3.1.2
   ATP + Ammonium + Undecaprenyl-diphospho-N-acetylmuramoyl-(N-acetylglucosamine)-L-alanyl-D-glutamyl-L-lysyl-D-alanyl-D-alanine -> ADP + proton + hydrogenphosphate + Undecaprenyl-diphospho-N-acetylmuramoyl-(N-acetylglucosamine)-L-alanyl-D-glutaminyl-L-lysyl-D-alanyl-D-alanine  (cytosol)
   Genes: ERR1203920.contigs.RAST.CDS.3272

4. 3-hydroxybutyryl-CoA dehydrogenase, EC 1.1.1.157
   3-hydroxyadipyl-CoA + Nicotinamide adenine dinucleotide -> 2 proton + Nicotinamide adenine dinucleotide - reduced + 3-Oxoadipyl-CoA  (cytosol)

5. Hexadecanoyl(palmitoyl)-glycerol-3-phosphate O-acyltransferase
   Glycerol 3-phosphate + fa6coa,Iso-C16:0 CoA Isohexadecanoyl-CoA <-> 1-hexadecanoyl-sn-glycerol 3-phosphate + Coenzyme A  (cytosol)
   Genes: ERR1203920.contigs.RAST.CDS.854 or (ERR1203920.contigs.RAST.CDS.1390 and ERR1203920.contigs.RAST.CDS.1805)

6. phosphoglucosamine mutase, EC 5.4.2.10
   D-Glucosamine 1-phosphate <-> D-Glucosamine 6-phosphate  (cytosol)
   Genes: ERR1203920.contigs.RAST.CDS.2130

7. Stearoyl-glycerol-3-phosphate O-acyltransferase
   Glycerol 3-phosphate + Stearoyl-CoA (n-C18:0CoA) -> 1-octadecanoyl-sn-glycerol 3-phosphate + Coenzyme A  (cytosol)
   Genes: ERR1203920.contigs.RAST.CDS.854 or (ERR1203920.contigs.RAST.CDS.1390 and ERR1203920.contigs.RAST.CDS.1805)

8. Tetradecanoyl-CoA(myristoyl)-glycerol-3-phosphate O-acyltransferase
   Glycerol 3-phosphate + Tetradecanoyl-CoA (n-C14:0CoA) <-> 1-tetradecanoyl-sn-glycerol 3-phosphate + Coenzyme A  (cytosol)
   Genes: ERR1203920.contigs.RAST.CDS.854 or (ERR1203920.contigs.RAST.CDS.1805 and ERR1203920.contigs.RAST.CDS.1390)

9. dTDP-4-amino-4,6-dideoxy-D-glucose transaminase, EC 2.6.1.59
   dTDP-4-dehydro-6-deoxy-alpha-D-glucose(2-) + L-glutamate -> 2-Oxoglutarate + dTDP-4-amino-4,6-dideoxy-D-galactose  (cytosol)
   Genes: ERR1203920.contigs.RAST.CDS.1098

10. dTDP-4-amino-4,6-dideoxy-D-glucose acetyltransferase, EC 2.3.1.210
   Acetyl-CoA + dTDP-4-amino-4,6-dideoxy-D-galactose -> Coenzyme A + dTDP-4-acetamido-4,6-dideoxy-D-galactose + proton  (cytosol)
   Genes: ERR1203920.contigs.RAST.CDS.1097

11. DTDP-4-Dehydrorhamnose 3, 5-Epimerase, EC 5.1.3.13
   dTDP-4-dehydro-6-deoxy-alpha-D-glucose(2-) -> dTDP-4-dehydro-6-deoxy-L-mannose(2-)  (cytosol)

12. myristoyl-lipoteichoic acid synthesis (n=24), linked, N-acetylglucosamine substituted, EC 2.7.8.-
   Myristoyllipoteichoic acid (n=24), linked, unsubstituted + 24 UDP-N-acetyl-alpha-D-glucosamine(2-) <-> 24 proton + Myristoyllipoteichoic acid (n=24), linked, N-acetyl-D-glucosamine + 24 UDP  (cytosol)
   Genes: ERR1203920.contigs.RAST.CDS.1091

13. palmitoyl-lipoteichoic acid synthesis (n=24), linked, N-acetylglucosamine substituted, EC 2.7.8.-
   Palmitoyllipoteichoic acid (n=24), linked, unsubstituted + 24 UDP-N-acetyl-alpha-D-glucosamine(2-) <-> 24 proton + Palmitoyllipoteichoic acid (n=24), linked, N-acetyl-D-glucosamine + 24 UDP  (cytosol)
   Genes: ERR1203920.contigs.RAST.CDS.1091

14. stearoyl-lipoteichoic acid synthesis (n=24), linked, N-acetylglucosamine substituted, EC 2.7.8.-
   Stearoyllipoteichoic acid (n=24), linked, unsubstituted + 24 UDP-N-acetyl-alpha-D-glucosamine(2-) <-> 24 proton + Stearoyllipoteichoic acid (n=24), linked, N-acetyl-D-glucosamine + 24 UDP  (cytosol)
   Genes: ERR1203920.contigs.RAST.CDS.1091

15. anteisopentadecanoyl-lipoteichoic acid synthesis (n=24), linked, N-acetylglucosamine substituted, EC 2.7.8.-
   Anteisopentadecanoyllipoteichoic acid (n=24), linked, unsubstituted + 24 UDP-N-acetyl-alpha-D-glucosamine(2-) <-> Anteisopentadecanoyllipoteichoic acid (n=24), linked, N-acetyl-D-glucosamine + 24 proton + 24 UDP  (cytosol)
   Genes: ERR1203920.contigs.RAST.CDS.1091

16. anteisoheptadecanoyl-lipoteichoic acid synthesis (n=24), linked, N-acetylglucosamine substituted, EC 2.7.8.-
   Anteisoheptadecanoyllipoteichoic acid (n=24), linked, unsubstituted + 24 UDP-N-acetyl-alpha-D-glucosamine(2-) <-> Anteisoheptadecanoyllipoteichoic acid (n=24), linked, N-acetyl-D-glucosamine + 24 proton + 24 UDP  (cytosol)
   Genes: ERR1203920.contigs.RAST.CDS.1091

17. isotetradecanoyl-lipoteichoic acid synthesis (n=24), linked, N-acetylglucosamine substituted, EC 2.7.8.-
   Isotetradecanoyllipoteichoic acid (n=24), linked, unsubstituted + 24 UDP-N-acetyl-alpha-D-glucosamine(2-) <-> 24 proton + Isotetradecanoyllipoteichoic acid (n=24), linked, N-acetyl-D-glucosamine + 24 UDP  (cytosol)
   Genes: ERR1203920.contigs.RAST.CDS.1091

18. isopentadecanoyl-lipoteichoic acid synthesis (n=24), linked, N-acetylglucosamine substituted, EC 2.7.8.-
   Isopentadecanoyllipoteichoic acid (n=24), linked, unsubstituted + 24 UDP-N-acetyl-alpha-D-glucosamine(2-) <-> 24 proton + Isopentadecanoyllipoteichoic acid (n=24), linked, N-acetyl-D-glucosamine + 24 UDP  (cytosol)
   Genes: ERR1203920.contigs.RAST.CDS.1091

19. isohexadecanoyl-lipoteichoic acid synthesis (n=24), linked, N-acetylglucosamine substituted, EC 2.7.8.-
   Isohexadecanoyllipoteichoic acid (n=24), linked, unsubstituted + 24 UDP-N-acetyl-alpha-D-glucosamine(2-) <-> 24 proton + Isohexadecanoyllipoteichoic acid (n=24), linked, N-acetyl-D-glucosamine + 24 UDP  (cytosol)
   Genes: ERR1203920.contigs.RAST.CDS.1091

20. isoheptadecanoyl-lipoteichoic acid synthesis (n=24), linked, N-acetylglucosamine substituted, EC 2.7.8.-
   Isoheptadecanoyllipoteichoic acid (n=24), linked, unsubstituted + 24 UDP-N-acetyl-alpha-D-glucosamine(2-) <-> 24 proton + Isoheptadecanoyllipoteichoic acid (n=24), linked, N-acetyl-D-glucosamine + 24 UDP  (cytosol)
   Genes: ERR1203920.contigs.RAST.CDS.1091

21. UDP-N-acetylenolpyruvoylglucosamine reductase, EC 1.1.1.158
   proton + Nicotinamide adenine dinucleotide phosphate - reduced + UDP-N-acetyl-3-O-(1-carboxyvinyl)-D-glucosamine -> Nicotinamide adenine dinucleotide phosphate + UDP-N-acetylmuramate  (cytosol)
   Genes: ERR1203920.contigs.RAST.CDS.488

22. UDP-N-acetylmuramoyl-L-alanine synthetase, EC 6.3.2.8
   L-alanine + ATP + UDP-N-acetylmuramate -> ADP + proton + hydrogenphosphate + UDP-N-acetylmuramoyl-L-alanine  (cytosol)
   Genes: ERR1203920.contigs.RAST.CDS.2734

23. UDP-N-acetylmuramoyl-L-alanyl-D-glutamate synthetase, EC 6.3.2.9
   ATP + D-Glutamate + UDP-N-acetylmuramoyl-L-alanine -> ADP + proton + hydrogenphosphate + UDP-N-acetylmuramoyl-L-alanyl-D-glutamate  (cytosol)
   Genes: ERR1203920.contigs.RAST.CDS.2731

24. UDP-N-acetylmuramoyl-L-alanyl-D-glutamyl-meso-2,6-diaminopimelate synthetase, EC 6.3.2.13
   meso-2,6-Diaminoheptanedioate + ATP + UDP-N-acetylmuramoyl-L-alanyl-D-glutamate -> ADP + proton + hydrogenphosphate + UDP-N-acetylmuramoyl-L-alanyl-D-gamma-glutamyl-meso-2,6-diaminopimelate  (cytosol)
   Genes: ERR1203920.contigs.RAST.CDS.2728

25. UDP-N-acetylmuramoyl-L-alanyl-D-glutamyl-meso-2,6-diaminopimeloyl-D-alanyl-D-alanine synthetase, EC 6.3.2.15
   D-Alanyl-D-alanine + ATP + UDP-N-acetylmuramoyl-L-alanyl-D-gamma-glutamyl-meso-2,6-diaminopimelate -> ADP + proton + hydrogenphosphate + UDP-N-acetylmuramoyl-L-alanyl-D-glutamyl-meso-2,6-diaminopimeloyl-D-alanyl-D-alanine  (cytosol)

26. phospho-N-acetylmuramoyl-pentapeptide-transferase (meso-2,6-diaminopimelate), EC 2.7.8.13
   Undecaprenyl phosphate + UDP-N-acetylmuramoyl-L-alanyl-D-glutamyl-meso-2,6-diaminopimeloyl-D-alanyl-D-alanine -> Undecaprenyl-diphospho-N-acetylmuramoyl-L-alanyl-D-glutamyl-meso-2,6-diaminopimeloyl-D-alanyl-D-alanine + UMP  (cytosol)
   Genes: ERR1203920.contigs.RAST.CDS.2730

27. UDP-N-acetylglucosamine-N-acetylmuramyl-(pentapeptide)pyrophosphoryl-undecaprenol N-acetylglucosamine transferase, EC 2.4.1.227
   UDP-N-acetyl-alpha-D-glucosamine(2-) + Undecaprenyl-diphospho-N-acetylmuramoyl-L-alanyl-D-glutamyl-meso-2,6-diaminopimeloyl-D-alanyl-D-alanine -> proton + Undecaprenyl-diphospho-N-acetylmuramoyl-(N-acetylglucosamine)-L-ala-D-glu-meso-2,6-diaminopimeloyl-D-ala-D-ala + UDP  (cytosol)
   Genes: ERR1203920.contigs.RAST.CDS.2733

28. glutamine synthetase (uaagmda), EC 6.3.1.2
   ATP + Ammonium + Undecaprenyl-diphospho-N-acetylmuramoyl-(N-acetylglucosamine)-L-ala-D-glu-meso-2,6-diaminopimeloyl-D-ala-D-ala -> ADP + proton + hydrogenphosphate + Undecaprenyl-diphospho-N-acetylmuramoyl-(N-acetylglucosamine)-L-alanyl-D-glutaminyl-meso-2,6-diaminopimeloyl-D-alanyl-D-alanine  (cytosol)
   Genes: ERR1203920.contigs.RAST.CDS.3272

29. Peptidoglycan subunit synthesis
   Peptidoglycan polymer (n-1 subunits) + proton + Undecaprenyl-diphospho-N-acetylmuramoyl-(N-acetylglucosamine)-L-ala-D-glu-meso-2,6-diaminopimeloyl-D-ala-D-ala -> Peptidoglycan polymer (n subunits) + Carbon dioxide + Undecaprenyl diphosphate  (cytosol)
   Genes: ERR1203920.contigs.RAST.CDS.2797 or ERR1203920.contigs.RAST.CDS.4318

30. undecaprenyl-diphosphatase, EC 3.6.1.27
   Water + Undecaprenyl diphosphate -> proton + hydrogenphosphate + Undecaprenyl phosphate  (cytosol)
   Genes: ERR1203920.contigs.RAST.CDS.1803

31. UDP-N-acetylglucosamine:undecaprenylphosphate N-acetylglucosamine -1-phosphate transferase, EC 2.7.8.33
   UDP-N-acetyl-alpha-D-glucosamine(2-) + Undecaprenyl phosphate -> UMP + Undecaprenyl diphospho N-acetyl-glucosamine  (cytosol)
   Genes: ERR1203920.contigs.RAST.CDS.1091

32. phospho-N-acetylmuramoyl-pentapeptide-transferase (gamma-glutamate), EC 2.7.8.13
   UDP-N-acetylmuramoyl-L-alanyl-gamma-D-glutamyl-L-lysyl-D-alanyl-D-alanine + Undecaprenyl phosphate -> Undecaprenyl-diphospho-N-acetylmuramoyl-L-alanyl-gamma-D-glutamyl-L-lysyl-D-alanyl-D-alanine + UMP  (cytosol)
   Genes: ERR1203920.contigs.RAST.CDS.2730

33. UDP-N-acetylglucosamine-N-acetylmuramyl-(pentapeptide)pyrophosphoryl-undecaprenol N-acetylglucosamine transferase, EC 2.4.1.227
   Undecaprenyl-diphospho-N-acetylmuramoyl-L-alanyl-gamma-D-glutamyl-L-lysyl-D-alanyl-D-alanine + UDP-N-acetyl-alpha-D-glucosamine(2-) -> proton + Undecaprenyl-diphospho-N-acetylmuramoyl-(N-acetylglucosamine)-L-alanyl-gamma-D-glutamyl-L-lysyl-D-alanyl-D-alanine + UDP  (cytosol)
   Genes: ERR1203920.contigs.RAST.CDS.2733

34. glutamine synthetase (uaaGgla), EC 6.3.1.2
   ATP + Ammonium + Undecaprenyl-diphospho-N-acetylmuramoyl-(N-acetylglucosamine)-L-alanyl-gamma-D-glutamyl-L-lysyl-D-alanyl-D-alanine -> ADP + proton + hydrogenphosphate + Undecaprenyl-diphospho-N-acetylmuramoyl-(N-acetylglucosamine)-L-alanyl-D-isoglutaminyl-L-lysyl-D-alanyl-D-alanine  (cytosol)
   Genes: ERR1203920.contigs.RAST.CDS.3272

35. Undecaprenyl diphosphate synthase, EC 2.5.1.31
   Farnesyl diphosphate + 8 Isopentenyl diphosphate -> 8 Diphosphate + Undecaprenyl diphosphate  (cytosol)
   Genes: ERR1203920.contigs.RAST.CDS.2821

Subsystem: Cell wall biosynthesis